Photosynthesis > photophosphorylation > photosystem II > LHC-II complex > component LHCb5
Physcomitrium patens, MapMan bin assignment (MapMan store resource 542)

Identifier: 1.1.1.1.3
Parent bin: Photosynthesis > photophosphorylation > photosystem II > LHC-II complex

Genes assigned to this bin (4):
pp3c4_28410v3.1, pp3c26_12240v3.1, pp3c26_12230v3.1, pp3c4_28370v3.1
